Carbohydrate-active enzymes of one genome, by CAZy family (locus or protein name [GenBank protein]).
Glycoside Hydrolases (GH) in 23 proteins; GlycosylTransferases (GT) in 35 proteins; Carbohydrate Esterases (CE) in 5 proteins; Carbohydrate-Binding Modules (CBM) in 3 proteins

GH1
  H924_11360 [AGG67700.1]
  H924_11925 (fragment) [AGG67811.1]
GH3
  H924_11970 [AGG67817.1]
GH13
  H924_08895 [AGG67217.1]
  H924_05685 [AGG66581.1]
  H924_04245 (fragment) [AGG66295.1]
  H924_09700 [AGG67378.1]
GH15
  H924_09520 [AGG67342.1]
GH23
  H924_03720 [AGG66192.1]
GH32
  H924_05260 [AGG66498.1]
  H924_11125 [AGG67653.1]
GH33
  H924_11155 [AGG67659.1]
GH76
  H924_11680 [AGG67764.1]
GH77
  H924_09670 [AGG67372.1]
GH183
  H924_04945 [AGG66435.1]
GH184
  H924_13515 [AGG68092.1]
GHnc
  H924_03940 [AGG66234.1]
  H924_04285 [AGG66303.1]
  H924_04575 [AGG66361.1]
  H924_04025 [AGG66251.1]
GT2
  H924_06785 [AGG66801.1]
  H924_10360 (fragment) [AGG67504.1]
  H924_00305 [AGG65521.1]
  H924_00920 [AGG65642.1]
  H924_01385 [AGG65733.1]
  H924_01570 [AGG65768.1]
  H924_01595 [AGG65773.1]
  H924_03345 [AGG66117.1]
  H924_06305 [AGG66705.1]
  H924_12120 [AGG67847.1]
  H924_01395 [AGG65735.1]
GT4
  H924_01750 [AGG65804.1]
  H924_02000 [AGG65854.1]
  H924_05265 [AGG66499.1]
  H924_06320 [AGG66708.1]
  H924_07885 [AGG67019.1]
  H924_09215 [AGG67281.1]
  H924_12010 [AGG67825.1]
  H924_01565 [AGG65767.1]
GT20
  H924_11075 [AGG67643.1]
GT28
  H924_09080 (MurG) [AGG67254.1]
GT35
  H924_06055 [AGG66655.1]
  H924_08770 [AGG67192.1]
GT39
  H924_04250 [AGG66296.1]
GT51
  H924_01210 [AGG65698.1]
  H924_12535 [AGG67928.1]
GT53
  H924_00875 [AGG65633.1]
GT81
  H924_05240 [AGG66494.1]
GT85
  H924_00880 [AGG65634.1]
GT87
  H924_09170 [AGG67272.1]
  H924_09175 [AGG67273.1]
  H924_09190 [AGG67276.1]
GT89
  H924_12105 [AGG67844.1]
GT119
  H924_09085 [AGG67255.1]
  H924_00230 [AGG65506.1]
CE1
  H924_12100 [AGG67843.1]
  H924_12095 [AGG67842.1]
CE9
  H924_11135 [AGG67655.1]
CE14
  H924_04645 (fragment) [AGG66375.1]
  H924_05180 [AGG66482.1]
CBM48+GH13
  H924_05680 [AGG66580.1]
  H924_08870 [AGG67212.1]
  H924_08930 [AGG67224.1]

Together, these records describe Corynebacterium callunae DSM 20147.